Pathway: Propanoate metabolism - Micromonospora chalcea
KEGG pathway mchl00640
Organism: Micromonospora chalcea (Prokaryotes > Bacteria > Actinomycetota > Micromonospora)
Projected from a reference pathway through KEGG orthologs, so not all of it need apply to this organism.
Class: Metabolism > Carbohydrate metabolism

Reactions
  Propanoyl-CoA <=> Propenoyl-CoA. Propanoyl-CoA + Oxygen <=> Propenoyl-CoA + Hydrogen peroxide (R12356, EC 1.3.3.6). Catalysed by acyl-CoA oxidase: PVK74_09390.
  Propenoyl-CoA <=> 3-Hydroxypropionyl-CoA. 3-Hydroxypropionyl-CoA <=> Propenoyl-CoA + H2O (R03045, EC 4.2.1.17). Catalysed by enoyl-CoA hydratase: PVK74_27470.
  3-Oxopropanoate => Acetyl-CoA. 3-Oxopropanoate + CoA + NAD+ <=> Acetyl-CoA + CO2 + NADH + H+ (R00705, EC 1.2.1.18, 1.2.1.27). Catalysed by malonate-semialdehyde dehydrogenase (acetylating) / methylmalonate-semialdehyde dehydrogenase: PVK74_15640.
  3-Oxopropanoate => Acetyl-CoA. 3-Oxopropanoate + CoA + NADP+ <=> Acetyl-CoA + CO2 + NADPH + H+ (R00706, EC 1.2.1.18). Catalysed by malonate-semialdehyde dehydrogenase (acetylating) / methylmalonate-semialdehyde dehydrogenase: PVK74_15640.
  Propanoyl-CoA => (S)-Methylmalonyl-CoA. ATP + Propanoyl-CoA + HCO3- <=> ADP + Orthophosphate + (S)-Methylmalonyl-CoA (R01859, EC 6.4.1.3). Catalysed by acetyl-CoA/propionyl-CoA/long-chain acyl-CoA carboxylase, biotin carboxylase, biotin carboxyl carrier protein: PVK74_25410; propionyl-CoA/long-chain acyl-CoA carboxylase carboxyl transferase subunit: PVK74_25505.
  (S)-Methylmalonyl-CoA <=> (R)-Methylmalonyl-CoA. (R)-Methylmalonyl-CoA <=> (S)-Methylmalonyl-CoA (R02765, EC 5.1.99.1). Catalysed by methylmalonyl-CoA/ethylmalonyl-CoA epimerase: mce (PVK74_09670), mce (PVK74_15770).
  (R)-Methylmalonyl-CoA <=> Succinyl-CoA (R00833, EC 5.4.99.2). Catalysed by methylmalonyl-CoA mutase, N-terminal domain: PVK74_25305.
  (Z)-But-2-ene-1,2,3-tricarboxylate <=> (2S,3R)-3-Hydroxybutane-1,2,3-tricarboxylate. (2S,3R)-3-Hydroxybutane-1,2,3-tricarboxylate <=> (Z)-But-2-ene-1,2,3-tricarboxylate + H2O (R04425, EC 4.2.1.99). Catalysed by aconitate hydratase A / 2-methylisocitrate dehydratase: PVK74_11440.
  Propanoyl-CoA <=> Propionyladenylate. Propionyladenylate + CoA <=> AMP + Propanoyl-CoA (R00926, EC 6.2.1.1, 6.2.1.17). Catalysed by acetyl-CoA synthetase: acs (PVK74_23205); propionyl-CoA synthetase: PVK74_14945.
  Propionyladenylate <=> Propanoate. ATP + Propanoate <=> Diphosphate + Propionyladenylate (R01354, EC 6.2.1.1, 6.2.1.17). Catalysed by acetyl-CoA synthetase: acs; propionyl-CoA synthetase: PVK74_14945.
  Propanoyl phosphate <=> Propanoyl-CoA. Propanoyl-CoA + Orthophosphate <=> Propanoyl phosphate + CoA (R00921, EC 2.3.1.8). Catalysed by phosphate acetyltransferase: pta (PVK74_16360).
  2-Oxobutanoate <=> Propanoyl-CoA. 2-Oxobutanoate + CoA <=> Propanoyl-CoA + Formate (R06987, EC 2.3.1.54). Catalysed by formate C-acetyltransferase: pflB (PVK74_02700).
  Thiamin diphosphate + 2-Oxobutanoate => 2-(alpha-Hydroxypropyl)thiamine diphosphate. 2-Oxobutanoate + Thiamin diphosphate <=> 2-(alpha-Hydroxypropyl)thiamine diphosphate + CO2 (R10996, EC 1.2.4.4). Catalysed by 2-oxoisovalerate dehydrogenase E1 component subunit alpha: pdhA (PVK74_07505), PVK74_15650, pdhA (PVK74_21765); 2-oxoisovalerate dehydrogenase E1 component subunit beta: PVK74_07500, PVK74_15655, PVK74_21760; 2-oxoisovalerate dehydrogenase E1 component: PVK74_00755, PVK74_13675.
  2-(alpha-Hydroxypropyl)thiamine diphosphate + Enzyme N6-(lipoyl)lysine <=> Enzyme N6-(S-propyldihydrolipoyl)lysine + Thiamin diphosphate (R10997, EC 1.2.4.4). Catalysed by 2-oxoisovalerate dehydrogenase E1 component subunit alpha: pdhA, PVK74_15650; 2-oxoisovalerate dehydrogenase E1 component subunit beta: PVK74_07500, PVK74_15655, PVK74_21760; 2-oxoisovalerate dehydrogenase E1 component: PVK74_00755, PVK74_13675.
  Enzyme N6-(S-propyldihydrolipoyl)lysine => Enzyme N6-(dihydrolipoyl)lysine + Propanoyl-CoA. Propanoyl-CoA + Enzyme N6-(dihydrolipoyl)lysine <=> CoA + Enzyme N6-(S-propyldihydrolipoyl)lysine (R10998, EC 2.3.1.168). Catalysed by 2-oxoisovalerate dehydrogenase E2 component (dihydrolipoyl transacylase): PVK74_07495, PVK74_15660, PVK74_21755.
  Enzyme N6-(dihydrolipoyl)lysine => Enzyme N6-(lipoyl)lysine. Enzyme N6-(dihydrolipoyl)lysine + NAD+ <=> Enzyme N6-(lipoyl)lysine + NADH + H+ (R07618, EC 1.8.1.4). Catalysed by dihydrolipoyl dehydrogenase: lpdA (PVK74_13130).
  Propanoate <=> Propanoyl phosphate. ATP + Propanoate <=> ADP + Propanoyl phosphate (R01353, EC 2.7.2.1). Catalysed by acetate kinase: PVK74_16365.
  beta-Alanine <=> 3-Oxopropanoate. beta-Alanine + 2-Oxoglutarate <=> 3-Oxopropanoate + L-Glutamate (R00908, EC 2.6.1.19). Catalysed by 4-aminobutyrate aminotransferase: PVK74_11140; 4-aminobutyrate aminotransferase / (S)-3-amino-2-methylpropionate transaminase / 5-aminovalerate transaminase: gabT (PVK74_26180).
  Acetyl-CoA => Malonyl-CoA. ATP + Acetyl-CoA + HCO3- <=> ADP + Orthophosphate + Malonyl-CoA (R00742, EC 6.4.1.2). Catalysed by acetyl-CoA carboxylase, biotin carboxylase subunit: PVK74_07715, PVK74_21385; acetyl-CoA carboxylase biotin carboxyl carrier protein: accB (PVK74_07720), PVK74_16490; acetyl-CoA/propionyl-CoA/long-chain acyl-CoA carboxylase, biotin carboxylase, biotin carboxyl carrier protein: PVK74_25410.
  (S)-Methylmalonate semialdehyde => Propanoyl-CoA. (S)-Methylmalonate semialdehyde + CoA + NAD+ <=> Propanoyl-CoA + CO2 + NADH + H+ (R00935, EC 1.2.1.27). Catalysed by malonate-semialdehyde dehydrogenase (acetylating) / methylmalonate-semialdehyde dehydrogenase: PVK74_15640.
  Succinate <=> Succinyl-CoA. ATP + Succinate + CoA <=> ADP + Orthophosphate + Succinyl-CoA (R00405, EC 6.2.1.5). Catalysed by succinyl-CoA synthetase alpha subunit: sucD (PVK74_17160); succinyl-CoA synthetase beta subunit: sucC (PVK74_17165).
